MapMan bin: Protein modification > phosphorylation > TKL protein kinase superfamily > URK kinase families > protein kinase (URK-1)
Species: Punica granatum
Database: MapMan bin assignment (PLAZA 5.0)
Identifier: 18.4.1.29.1
Parent bin: Protein modification > phosphorylation > TKL protein kinase superfamily > URK kinase families

Genes assigned to this bin (2):
- PGR042G1071
- PGR102G0333
